A0A0G2JZP9
Organism: Rattus norvegicus (translated from human by orthology)
Identifier: A0A0G2JZP9

Regulation collected from pathway and interaction resources:
- Wwp1 inhibits A0A0G2JZP9 [HINT, HPRD, Lit-BM-17, SPIKE, Wang; PMID 18724389, 15231748, 16713569]
- Akt1 (RAC-alpha serine/threonine-protein kinase) inhibits A0A0G2JZP9 [HPRD, PhosphoSite, SIGNOR, dbPTM, iPTMnet; PMID 16123141]
- A0A0G2JSI8 regulates transcription of A0A0G2JZP9 [HTRIdb; PMID 20610535]
- Binding partners, no direction known: A0A0G2JUH9 [HPRD, SPIKE; PMID 15231748]; A0A8I6A418 [HPRD, HuRI, IntAct, Lit-BM-17, SPIKE; PMID 15231748, 21988832, 32296183, 32814053, 16189514]; A0A8I6A8F9 [HPRD, SPIKE; PMID 15231748]; A0A8I6AL23 [HINT, HPRD, Lit-BM-17, SPIKE; PMID 19131965, 15231748, 22507528, 23018911, 20599425]; A6HEJ9 [HPRD, SPIKE; PMID 15231748, 16713569]; A6ILL7 [HPRD, Lit-BM-17, SPIKE; PMID 15231748, 23751493, 16189514]; A6IY06 [HPRD, SPIKE; PMID 15231748, 16189514]; A6J690 [HPRD, SPIKE; PMID 15231748, 16713569]; A6JYW0 [HINT, HPRD, Lit-BM-17, SPIKE; PMID 23222715, 24377927, 15231748, 16189514]; A6K033 [Lit-BM-17, SPIKE; PMID 19549727]; A6KL57 [HPRD, IntAct, SPIKE; PMID 15231748, 32814053, 16713569]; Ankrd13a [HINT, SPIKE; PMID 31985874, 15231748]; Ascc2 [HPRD, SPIKE; PMID 15231748]; B2RZ74 [HPRD, SPIKE; PMID 15231748]; Cblb [HPRD, SPIKE; PMID 15231748, 16189514]; Dcun1d1 [HPRD, SPIKE; PMID 15231748]; Epn1 [HPRD, SPIKE; PMID 15231748]; Epn3 [HPRD, SPIKE; PMID 15231748, 16189514]; Eprs1 [HPRD, SPIKE; PMID 15231748, 16189514]; Eps15 [HPRD, Lit-BM-17, SPIKE; PMID 14755250, 23222715, 24377927, 17145710]; Ercc6 [HPRD, SPIKE; PMID 15231748]; Gga1 [HINT, HPRD, IntAct, Lit-BM-17, SPIKE; PMID 20676133, 25195858, 37219487, 15231748]; Gga3 [HPRD, SPIKE; PMID 15231748]; Ikbkg [HPRD, SPIKE; PMID 15231748, 16189514]; Myo6 [HPRD, SPIKE; PMID 15231748]; Nedd4 [HINT, HPRD, IntAct, Lit-BM-17, SPIKE; PMID 20676133, 35044719, 11042109, 15231748, 19953087]; Nedd4l [HPRD, SPIKE; PMID 15231748, 16189514]; Optn [HPRD, SPIKE; PMID 15231748, 16189514]; Pdcd6ip [HPRD, SPIKE; PMID 15231748, 16189514]; Ptprc [HPRD, SPIKE; PMID 15231748]
- Binding partners, no direction known: Rabgef1 [HPRD, SPIKE; PMID 15231748, 16189514]; Rnf168 [HPRD, IntAct, SPIKE; PMID 15231748, 32814053]; Rps27a [HINT, HPRD, IntAct, Lit-BM-17, SPIKE; PMID 14755250, 15231748, 32814053, 16189514]; Stam2 [HINT, HPRD, IntAct, Lit-BM-17, SPIKE; PMID 23222715, 15231748, 32814053, 24377927, 16713569]; Uba52l1 [HPRD, IntAct, SPIKE; PMID 15231748, 32814053]; Ubb [HINT, HPRD, IntAct, Lit-BM-17, SPIKE; PMID 14755250, 33961781, 15231748, 16189514]; Ubc [HINT, HPRD, Lit-BM-17, SPIKE; PMID 14755250, 20676133, 15231748, 16189514]; Ube2d1 [HINT, HPRD, HuRI, IntAct, Lit-BM-17, SPIKE; PMID 14562029, 19549727, 19690564, 32296183]; Ube2d2 [HINT, HPRD, HuRI, IntAct, Lit-BM-17, SPIKE; PMID 14562029, 15231748, 19549727, 19690564, 32296183]; Ube2d3 [HINT, IntAct, Lit-BM-17, SPIKE; PMID 14562029, 19549727, 19690564]; Ube2n [HINT, HPRD, IntAct, Lit-BM-17, SPIKE; PMID 18615712, 29537486, 15231748, 19549727, 19690564, 23751493]; Wwp2 [HPRD, IntAct, SPIKE; PMID 15231748, 32814053, 16713569]; Zfyve16 [HPRD, SPIKE; PMID 15231748, 16189514]